S-adenosyl-L-methionine biosynthesis in Paraburkholderia megapolitana

Class: Amino-acid biosynthesis. Proteins placed by automatic annotation (unreviewed entries).

Sub-pathway: S-adenosyl-L-methionine from L-methionine
Step 1 of 1: methionine adenosyltransferase (EC 2.5.1.6). Genes: metK (SAMN05192543_112138, A0A1I3UWM0)
  L-methionine + ATP + H2O = S-adenosyl-L-methionine + phosphate + diphosphate [RHEA:21080]
